MapMan bin: DNA damage response > DNA damage sensing and signalling > DNA damage checkpoint activation > 9-1-1 DNA damage sensor complex > component HUS1
Species: Elaeis guineensis
Database: MapMan bin assignment (PLAZA 5.0)
Identifier: 14.1.3.2.3
Parent bin: DNA damage response > DNA damage sensing and signalling > DNA damage checkpoint activation > 9-1-1 DNA damage sensor complex

Genes assigned to this bin (1):
- p5.00_sc00153_p0030
